EMBL GEMs Mycobacterium sinense E1572: Pentose phosphate pathway
Organism: Mycobacterium sinense E1572
8 reactions and 10 genes.
The model file names no subsystems; reactions are grouped by the subsystem or pathway that their identifiers have in BiGG, VMH, KEGG or MetaCyc, so a group may be only a fragment of its pathway.

1. Glucose 6-phosphate dehydrogenase (G6PDH2r), EC 1.1.1.49
   D-Glucose 6-phosphate + NADP+ <=> 6-phospho-D-glucono-1,5-lactone + H+ + NADPH  (cytosol)
   Genes: WP_064921481.1 or WP_064923951.1

2. 6-phosphogluconolactonase (PGL), EC 3.1.1.31
   6-phospho-D-glucono-1,5-lactone + H2O => 6-Phospho-D-gluconate + H+  (cytosol)
   Genes: WP_064921482.1

3. Phosphogluconate dehydrogenase (GND), EC 1.1.1.44
   6-Phospho-D-gluconate + NADP+ => CO2 + NADPH + D-Ribulose 5-phosphate  (cytosol)
   Genes: WP_064919977.1 or WP_064923952.1

4. Ribulose 5-phosphate 3-epimerase (RPE), EC 5.1.3.1
   D-Ribulose 5-phosphate <=> D-Xylulose 5-phosphate  (cytosol)
   Genes: WP_064921499.1

5. Transketolase (TKT1), EC 2.2.1.1
   Alpha-D-Ribose 5-phosphate + D-Xylulose 5-phosphate <=> Glyceraldehyde 3-phosphate + Sedoheptulose 7-phosphate  (cytosol)
   Genes: WP_064921479.1

6. Transaldolase (TALA), EC 2.2.1.2
   Glyceraldehyde 3-phosphate + Sedoheptulose 7-phosphate <=> D-Erythrose 4-phosphate + D-Fructose 6-phosphate  (cytosol)
   Genes: WP_064920084.1 or WP_064921480.1

7. Transketolase (TKT2), EC 2.2.1.1
   D-Erythrose 4-phosphate + D-Xylulose 5-phosphate <=> D-Fructose 6-phosphate + Glyceraldehyde 3-phosphate  (cytosol)
   Genes: WP_064921479.1

8. Ribose-5-phosphate isomerase (RPI), EC 5.3.1.6
   Alpha-D-Ribose 5-phosphate <=> D-Ribulose 5-phosphate  (cytosol)
   Genes: WP_064921299.1